A KEGG organism pathway
Organism: Leuconostoc garlicum (Prokaryotes > Bacteria > Bacilli > Leuconostoc)
Genes are placed on KEGG's reference pathway by orthology. The organism may not use every step.

Reaction sequence 1:
(1) Acetyl-[acyl-carrier protein] + Malonyl-[acyl-carrier protein] => Acetoacetyl-[acp]. Acetyl-[acyl-carrier protein] + Malonyl-[acyl-carrier protein] <=> Acetoacetyl-[acp] + CO2 + Acyl-carrier protein (R04355, EC 2.3.1.179). Catalysed by 3-oxoacyl-[acyl-carrier-protein] synthase II: A9176_01100.
(2) Acetoacetyl-[acp] <=> (3R)-3-Hydroxybutanoyl-[acyl-carrier protein]. (3R)-3-Hydroxybutanoyl-[acyl-carrier protein] + NADP+ <=> Acetoacetyl-[acp] + NADPH + H+ (R04533, EC 1.1.1.100). Catalysed by 3-oxoacyl-[acyl-carrier protein] reductase: A9176_01105, A9176_06290.
(3) (3R)-3-Hydroxybutanoyl-[acyl-carrier protein] <=> But-2-enoyl-[acyl-carrier protein]. (3R)-3-Hydroxybutanoyl-[acyl-carrier protein] <=> But-2-enoyl-[acyl-carrier protein] + H2O (R04428, EC 4.2.1.59). Catalysed by 3-hydroxyacyl-[acyl-carrier-protein] dehydratase: A9176_01090, A9176_01135.
(4) But-2-enoyl-[acyl-carrier protein] <=> Butyryl-[acp]. Butyryl-[acp] + NAD+ <=> But-2-enoyl-[acyl-carrier protein] + NADH + H+ (R04429, EC 1.3.1.9). Catalysed by enoyl-[acyl-carrier protein] reductase II: A9176_01115.
(5) Butyryl-[acp] + Malonyl-[acyl-carrier protein] => 3-Oxohexanoyl-[acp]. Butyryl-[acp] + Malonyl-[acyl-carrier protein] <=> 3-Oxohexanoyl-[acp] + CO2 + Acyl-carrier protein (R04952, EC 2.3.1.179). Catalysed by 3-oxoacyl-[acyl-carrier-protein] synthase II: A9176_01100.
(6) 3-Oxohexanoyl-[acp] <=> (3R)-3-Hydroxyhexanoyl-[acyl-carrier protein]. (3R)-3-Hydroxyhexanoyl-[acyl-carrier protein] + NADP+ <=> 3-Oxohexanoyl-[acp] + NADPH + H+ (R04953, EC 1.1.1.100). Catalysed by 3-oxoacyl-[acyl-carrier protein] reductase: A9176_01105, A9176_06290.
(7) (3R)-3-Hydroxyhexanoyl-[acyl-carrier protein] <=> trans-Hex-2-enoyl-[acp]. (3R)-3-Hydroxyhexanoyl-[acyl-carrier protein] <=> trans-Hex-2-enoyl-[acp] + H2O (R04954, EC 4.2.1.59). Catalysed by 3-hydroxyacyl-[acyl-carrier-protein] dehydratase: A9176_01090, A9176_01135.
(8) trans-Hex-2-enoyl-[acp] <=> Hexanoyl-[acp]. Hexanoyl-[acp] + NAD+ <=> trans-Hex-2-enoyl-[acp] + NADH + H+ (R04955, EC 1.3.1.9). Catalysed by enoyl-[acyl-carrier protein] reductase II: A9176_01115.
(9) Hexanoyl-[acp] + Malonyl-[acyl-carrier protein] => 3-Oxooctanoyl-[acp]. Hexanoyl-[acp] + Malonyl-[acyl-carrier protein] <=> 3-Oxooctanoyl-[acp] + CO2 + Acyl-carrier protein (R04957, EC 2.3.1.179). Catalysed by 3-oxoacyl-[acyl-carrier-protein] synthase II: A9176_01100.
(10) 3-Oxooctanoyl-[acp] <=> (3R)-3-Hydroxyoctanoyl-[acyl-carrier protein]. (3R)-3-Hydroxyoctanoyl-[acyl-carrier protein] + NADP+ <=> 3-Oxooctanoyl-[acp] + NADPH + H+ (R04536, EC 1.1.1.100). Catalysed by 3-oxoacyl-[acyl-carrier protein] reductase: A9176_01105, A9176_06290.
(11) (3R)-3-Hydroxyoctanoyl-[acyl-carrier protein] <=> trans-Oct-2-enoyl-[acp]. (3R)-3-Hydroxyoctanoyl-[acyl-carrier protein] <=> trans-Oct-2-enoyl-[acp] + H2O (R04537, EC 4.2.1.59). Catalysed by 3-hydroxyacyl-[acyl-carrier-protein] dehydratase: A9176_01090, A9176_01135.
(12) trans-Oct-2-enoyl-[acp] <=> Octanoyl-[acp]. Octanoyl-[acp] + NAD+ <=> trans-Oct-2-enoyl-[acp] + NADH + H+ (R04958, EC 1.3.1.9). Catalysed by enoyl-[acyl-carrier protein] reductase II: A9176_01115.
(13) Octanoyl-[acp] + Malonyl-[acyl-carrier protein] => 3-Oxodecanoyl-[acp]. Octanoyl-[acp] + Malonyl-[acyl-carrier protein] <=> 3-Oxodecanoyl-[acp] + CO2 + Acyl-carrier protein (R04960, EC 2.3.1.179). Catalysed by 3-oxoacyl-[acyl-carrier-protein] synthase II: A9176_01100.
(14) 3-Oxodecanoyl-[acp] <=> (3R)-3-Hydroxydecanoyl-[acyl-carrier protein]. (3R)-3-Hydroxydecanoyl-[acyl-carrier protein] + NADP+ <=> 3-Oxodecanoyl-[acp] + NADPH (R04534, EC 1.1.1.100). Catalysed by 3-oxoacyl-[acyl-carrier protein] reductase: A9176_01105, A9176_06290.
(15) (3R)-3-Hydroxydecanoyl-[acyl-carrier protein] <=> trans-Dec-2-enoyl-[acp]. (3R)-3-Hydroxydecanoyl-[acyl-carrier protein] <=> trans-Dec-2-enoyl-[acp] + H2O (R04535, EC 4.2.1.59). Catalysed by 3-hydroxyacyl-[acyl-carrier-protein] dehydratase: A9176_01090, A9176_01135.
(16) trans-Dec-2-enoyl-[acp] <=> Decanoyl-[acp]. Decanoyl-[acp] + NAD+ <=> trans-Dec-2-enoyl-[acp] + NADH + H+ (R04961, EC 1.3.1.9). Catalysed by enoyl-[acyl-carrier protein] reductase II: A9176_01115.
(17) Decanoyl-[acp] + Malonyl-[acyl-carrier protein] => 3-Oxododecanoyl-[acp]. Decanoyl-[acp] + Malonyl-[acyl-carrier protein] <=> 3-Oxododecanoyl-[acp] + CO2 + Acyl-carrier protein (R04963, EC 2.3.1.179). Catalysed by 3-oxoacyl-[acyl-carrier-protein] synthase II: A9176_01100.
(18) 3-Oxododecanoyl-[acp] <=> (3R)-3-Hydroxydodecanoyl-[acyl-carrier protein]. (3R)-3-Hydroxydodecanoyl-[acyl-carrier protein] + NADP+ <=> 3-Oxododecanoyl-[acp] + NADPH + H+ (R04964, EC 1.1.1.100). Catalysed by 3-oxoacyl-[acyl-carrier protein] reductase: A9176_01105, A9176_06290.
(19) (3R)-3-Hydroxydodecanoyl-[acyl-carrier protein] <=> trans-Dodec-2-enoyl-[acp]. (3R)-3-Hydroxydodecanoyl-[acyl-carrier protein] <=> trans-Dodec-2-enoyl-[acp] + H2O (R04965, EC 4.2.1.59). Catalysed by 3-hydroxyacyl-[acyl-carrier-protein] dehydratase: A9176_01090, A9176_01135.
(20) trans-Dodec-2-enoyl-[acp] <=> Dodecanoyl-[acyl-carrier protein]. Dodecanoyl-[acyl-carrier protein] + NAD+ <=> trans-Dodec-2-enoyl-[acp] + NADH + H+ (R04724, EC 1.3.1.9). Catalysed by enoyl-[acyl-carrier protein] reductase II: A9176_01115.
(21) Dodecanoyl-[acyl-carrier protein] + Malonyl-[acyl-carrier protein] => 3-Oxotetradecanoyl-[acp]. Dodecanoyl-[acyl-carrier protein] + Malonyl-[acyl-carrier protein] <=> 3-Oxotetradecanoyl-[acp] + CO2 + Acyl-carrier protein (R04726, EC 2.3.1.179). Catalysed by 3-oxoacyl-[acyl-carrier-protein] synthase II: A9176_01100.
(22) 3-Oxotetradecanoyl-[acp] <=> (3R)-3-Hydroxytetradecanoyl-[acyl-carrier protein]. (3R)-3-Hydroxytetradecanoyl-[acyl-carrier protein] + NADP+ <=> 3-Oxotetradecanoyl-[acp] + NADPH + H+ (R04566, EC 1.1.1.100). Catalysed by 3-oxoacyl-[acyl-carrier protein] reductase: A9176_01105, A9176_06290.
(23) (3R)-3-Hydroxytetradecanoyl-[acyl-carrier protein] <=> trans-Tetradec-2-enoyl-[acp]. (3R)-3-Hydroxytetradecanoyl-[acyl-carrier protein] <=> trans-Tetradec-2-enoyl-[acp] + H2O (R04568, EC 4.2.1.59). Catalysed by 3-hydroxyacyl-[acyl-carrier-protein] dehydratase: A9176_01090, A9176_01135.
(24) trans-Tetradec-2-enoyl-[acp] <=> Tetradecanoyl-[acp]. Tetradecanoyl-[acp] + NAD+ <=> trans-Tetradec-2-enoyl-[acp] + NADH + H+ (R04966, EC 1.3.1.9). Catalysed by enoyl-[acyl-carrier protein] reductase II: A9176_01115.
(25) Tetradecanoyl-[acp] + Malonyl-[acyl-carrier protein] => 3-Oxohexadecanoyl-[acp]. Tetradecanoyl-[acp] + Malonyl-[acyl-carrier protein] <=> 3-Oxohexadecanoyl-[acp] + CO2 + Acyl-carrier protein (R04968, EC 2.3.1.179). Catalysed by 3-oxoacyl-[acyl-carrier-protein] synthase II: A9176_01100.
(26) 3-Oxohexadecanoyl-[acp] <=> (3R)-3-Hydroxypalmitoyl-[acyl-carrier protein]. (3R)-3-Hydroxypalmitoyl-[acyl-carrier protein] + NADP+ <=> 3-Oxohexadecanoyl-[acp] + NADPH + H+ (R04543, EC 1.1.1.100). Catalysed by 3-oxoacyl-[acyl-carrier protein] reductase: A9176_01105, A9176_06290.
(27) (3R)-3-Hydroxypalmitoyl-[acyl-carrier protein] <=> trans-Hexadec-2-enoyl-[acp]. (3R)-3-Hydroxypalmitoyl-[acyl-carrier protein] <=> trans-Hexadec-2-enoyl-[acp] + H2O (R04544, EC 4.2.1.59). Catalysed by 3-hydroxyacyl-[acyl-carrier-protein] dehydratase: A9176_01090, A9176_01135.
(28) trans-Hexadec-2-enoyl-[acp] <=> Hexadecanoyl-[acp]. Hexadecanoyl-[acp] + NAD+ <=> trans-Hexadec-2-enoyl-[acp] + NADH + H+ (R04969, EC 1.3.1.9). Catalysed by enoyl-[acyl-carrier protein] reductase II: A9176_01115.

Reaction sequence 2 (genes listed for only part of it):
(1) Acetyl-CoA <=> Malonyl-CoA. ATP + Acetyl-CoA + HCO3- <=> ADP + Orthophosphate + Malonyl-CoA (R00742, EC 6.4.1.2). Catalysed by acetyl-CoA carboxylase, biotin carboxylase subunit: A9176_01085, A9176_06720; acetyl-CoA carboxylase carboxyl transferase subunit alpha: A9176_01075; acetyl-CoA carboxylase carboxyl transferase subunit beta: A9176_01080; acetyl-CoA carboxylase biotin carboxyl carrier protein: A9176_01095, A9176_06715.
(2) Malonyl-CoA => Malonyl-[acyl-carrier protein]. Malonyl-CoA + Acyl-carrier protein <=> CoA + Malonyl-[acyl-carrier protein] (R01626, EC 2.3.1.39). Catalysed by [acyl-carrier-protein] S-malonyltransferase: A9176_01110.
(3) From the substrate of step 1: Acetyl-CoA => Acetyl-[acyl-carrier protein]. Reaction R01624. No gene is listed for this step.
(4) Acetyl-[acyl-carrier protein] + Malonyl-[acyl-carrier protein] => Acetoacetyl-[acp]. Reaction R04355 (A9176_01100), as in step 1 of reaction sequence 1.
- Alternative to steps 3-4: Acetyl-CoA + Malonyl-[acyl-carrier protein] => Acetoacetyl-[acp]. Acetyl-CoA + Malonyl-[acyl-carrier protein] <=> Acetoacetyl-[acp] + CoA + CO2 (R10707, EC 2.3.1.180). Catalysed by 3-oxoacyl-[acyl-carrier-protein] synthase III: A9176_01125, A9176_01465.

Further reactions:
- Acyl-[acyl-carrier protein] + Malonyl-[acyl-carrier protein] => 3-Oxoacyl-[acyl-carrier protein]. Acyl-[acyl-carrier protein] + Malonyl-[acyl-carrier protein] <=> 3-Oxoacyl-[acyl-carrier protein] + CO2 + Acyl-carrier protein (R02768, EC 2.3.1.179). Catalysed by 3-oxoacyl-[acyl-carrier-protein] synthase II: A9176_01100.
- 3-Oxoacyl-[acyl-carrier protein] <=> (3R)-3-Hydroxyacyl-[acyl-carrier protein]. (3R)-3-Hydroxyacyl-[acyl-carrier protein] + NADP+ <=> 3-Oxoacyl-[acyl-carrier protein] + NADPH + H+ (R02767, EC 1.1.1.100). Catalysed by 3-oxoacyl-[acyl-carrier protein] reductase: A9176_01105, A9176_06290.
- (3R)-3-Hydroxyacyl-[acyl-carrier protein] <=> trans-2,3-Dehydroacyl-[acyl-carrier protein]. (3R)-3-Hydroxyacyl-[acyl-carrier protein] <=> trans-2,3-Dehydroacyl-[acyl-carrier protein] + H2O (R10208, EC 4.2.1.59). Catalysed by 3-hydroxyacyl-[acyl-carrier-protein] dehydratase: A9176_01090, A9176_01135.
- trans-2,3-Dehydroacyl-[acyl-carrier protein] <=> Acyl-[acyl-carrier protein]. Acyl-[acyl-carrier protein] + NAD+ <=> trans-2,3-Dehydroacyl-[acyl-carrier protein] + NADH + H+ (R01403, EC 1.3.1.9). Catalysed by enoyl-[acyl-carrier protein] reductase II: A9176_01115.
- Hexadecanoyl-[acp] + Malonyl-[acyl-carrier protein] => 3-Oxostearoyl-[acp]. Hexadecanoyl-[acp] + Malonyl-[acyl-carrier protein] <=> 3-Oxostearoyl-[acp] + Acyl-carrier protein + CO2 (R07762, EC 2.3.1.179). Catalysed by 3-oxoacyl-[acyl-carrier-protein] synthase II: A9176_01100.
- 3-Oxostearoyl-[acp] <=> (3R)-3-Hydroxyoctadecanoyl-[acyl-carrier protein]. 3-Oxostearoyl-[acp] + NADPH + H+ <=> (3R)-3-Hydroxyoctadecanoyl-[acyl-carrier protein] + NADP+ (R07763, EC 1.1.1.100). Catalysed by 3-oxoacyl-[acyl-carrier protein] reductase: A9176_01105, A9176_06290.
- (3R)-3-Hydroxyoctadecanoyl-[acyl-carrier protein] <=> (2E)-Octadecenoyl-[acp]. (3R)-3-Hydroxyoctadecanoyl-[acyl-carrier protein] <=> (2E)-Octadecenoyl-[acp] + H2O (R07764, EC 2.3.1.-, 4.2.1.-). Catalysed by 3-hydroxyacyl-[acyl-carrier-protein] dehydratase: A9176_01090, A9176_01135.
- (2E)-Octadecenoyl-[acp] <=> Octadecanoyl-[acyl-carrier protein]. (2E)-Octadecenoyl-[acp] + NADH + H+ <=> Octadecanoyl-[acyl-carrier protein] + NAD+ (R07765, EC 1.3.1.9). Catalysed by enoyl-[acyl-carrier protein] reductase II: A9176_01115.

Other genes on the map:
- A9176_01120: acyl carrier protein [K02078]
- A9176_04620: acyl carrier protein [K02078]

Compounds on the reference map, across all species:
Acetyl-CoA; Malonyl-CoA; Palmitoyl-CoA; Acyl-[acyl-carrier protein]; Acyl-carrier protein; Hexadecanoic acid; Malonate; Long-chain fatty acid; 3-Oxoacyl-[acyl-carrier protein]; trans-2,3-Dehydroacyl-[acyl-carrier protein]; (9Z)-Octadecenoic acid; Oleoyl-[acyl-carrier protein]; Malonyl-[acyl-carrier protein]; (3R)-3-Hydroxyacyl-[acyl-carrier protein]; Octadecanoic acid; Decanoic acid; Dodecanoic acid; Long-chain acyl-CoA; Acetyl-[acyl-carrier protein]; Octadecanoyl-[acyl-carrier protein]; cis-Dec-3-enoyl-[acp]; But-2-enoyl-[acyl-carrier protein]; (3R)-3-Hydroxybutanoyl-[acyl-carrier protein]; (3R)-3-Hydroxydecanoyl-[acyl-carrier protein]; (3R)-3-Hydroxyoctanoyl-[acyl-carrier protein]; (3R)-3-Hydroxypalmitoyl-[acyl-carrier protein]; (3R)-3-Hydroxytetradecanoyl-[acyl-carrier protein]; Dodecanoyl-[acyl-carrier protein]; Acetoacetyl-[acp]; Butyryl-[acp]; 3-Oxohexanoyl-[acp]; (3R)-3-Hydroxyhexanoyl-[acyl-carrier protein]; trans-Hex-2-enoyl-[acp]; Hexanoyl-[acp]; 3-Oxooctanoyl-[acp]; trans-Oct-2-enoyl-[acp]; Octanoyl-[acp]; 3-Oxodecanoyl-[acp]; trans-Dec-2-enoyl-[acp]; Decanoyl-[acp]; 3-Oxododecanoyl-[acp]; (3R)-3-Hydroxydodecanoyl-[acyl-carrier protein]; trans-Dodec-2-enoyl-[acp]; 3-Oxotetradecanoyl-[acp]; trans-Tetradec-2-enoyl-[acp]; Tetradecanoyl-[acp]; 3-Oxohexadecanoyl-[acp]; trans-Hexadec-2-enoyl-[acp]; Hexadecanoyl-[acp]; Octanoic acid; Tetradecanoic acid; (9Z)-Hexadecenoic acid; 3-Oxostearoyl-[acp]; (3R)-3-Hydroxyoctadecanoyl-[acyl-carrier protein]; (2E)-Octadecenoyl-[acp]; Hexadecenoyl-[acyl-carrier protein]; Long-chain acyl-[acyl-carrier protein]; n-7 Unsaturated acyl-[acyl-carrier protein]

This pathway is Fatty acid biosynthesis - Leuconostoc garlicum.
KEGG pathway lgc00061
Class: Metabolism > Lipid metabolism

Modules complete in this genome:
- Fatty acid biosynthesis, initiation (M00082)
- Fatty acid biosynthesis, elongation (M00083)

Related pathways:
- Citrate cycle (TCA cycle); Glycerolipid metabolism; Glycerophospholipid metabolism; Pyruvate metabolism; Lipoic acid metabolism
